# Coenzyme metabolism > iron-sulfur cluster assembly machinery > mitochondrial ISC system > transfer phase > scaffold protein (NFU4/5)

Organism: Prasinoderma coloniale
Source: MapMan bin assignment (PLAZA 5.0)

Genes assigned to this bin (1):
- PRCOL_00006553

Identifier: 7.11.2.2.2
Parent bin: Coenzyme metabolism > iron-sulfur cluster assembly machinery > mitochondrial ISC system > transfer phase
